cutin biosynthesis

Organism: Manihot esculenta
Source: CassavaCyc table of unknown date (computationally predicted pathway/genome database)

Identifier: PWY-321
Synonyms: cutin monomer biosynthesis
Pathway class: Epidermal Structures; Fatty Acid and Lipid Biosynthesis
Evidence in the reference record: experimental
References: PMID 18440267, 11493698, 17868380, 16404574

Summary (from the reference record of this pathway):
Above-ground epidermal surfaces of vascular plants are covered by a lipophilic layer known as the cuticle. The cuticle functions as a barrier to control the movement of gas, water and solute, as well as plant pathogens. Plant cuticles are composed of cutin and cuticular wax. Cutin is a polymer comprised of cutin monomers that are attached to each other by an ester linkage. Cutin monomers include C16 and C18 fatty acids and their derivatives, and glycerol. Among the fatty acid derivatives, ω-hydroxy-, polyhydroxy-, and epoxy-fatty acids are typical cutin monomers. α,ω-dicarboxylic acids are signatures of suberin (see suberin monomers biosynthesis), and are generally found in trace level in cutin. However, they count for more than 50% of cutin monomers in Arabidopsis. Among the enzymes characterized for the pathway, the Arabidopsis CYP86A8 and CYP94C1 both catalyze ω:-hydroxylation of fatty acids. However they displayed distinct substrate specificities. While, CYP86A8 was capable hydroxylate palmitate and stearate, but not expoxy fatty acids[PMID 11493698], CYP94C1 more effectively metabolized the latter[PMID 17868380]. A CYP P450 activity detected in soybean also had preference towards fatty acid epoxides.

Steps:
1. oleoyl-CoA + H2O => H+ + oleate + coenzyme A (EC 3.1.2.2; RXN-9666)
   enzyme: palmitoyl-CoA hydrolase, encoded by Manes.17G018900, Manes.13G153200, Manes.12G054500, Manes.11G037300, Manes.05G038500, Manes.05G038400, Manes.05G038300, Manes.05G035200, Manes.04G130600, Manes.01G257800, Manes.01G017700
2. oleate + dioxygen + a reduced [NADPH-hemoprotein reductase] => 18-hydroxyoleate + an oxidized [NADPH-hemoprotein reductase] + H2O (EC 1.14.14.80; RXN-16400)
   enzyme: long-chain fatty acid omega-monooxygenase, encoded by Manes.05G104700
3. 18-hydroxyoleate + NADP+ => 18-oxo-oleate + NADPH + H+ (EC 1.1.1; RXN-16416)
   no enzyme is linked to this step in the database
4. 18-oxo-oleate + NADP+ + H2O => α,ω-9Z-octadecenedioate + NADPH + 2 H+ (EC 1.2.1; RXN-16417)
   no enzyme is linked to this step in the database
5. a hydroperoxy-fatty-acyl-[lipid] + oleate => 9,10-epoxystearate + a hydroxy-fatty-acyl-[lipid] (EC 1.11.2.3; RXN-9804)
   no enzyme is linked to this step in the database
   follows step 1
6. 9,10-epoxystearate + dioxygen + a reduced [NADPH-hemoprotein reductase] => 9,10-epoxy-18-hydroxystearate + H2O + an oxidized [NADPH-hemoprotein reductase] (EC 1.14.14.80; RXN-9805)
   enzyme: 9,10-epoxystearate 18-hydroxylase, encoded by Manes.01G180800, Manes.04G005600, Manes.09G057100, Manes.11G159900
   enzyme: long-chain fatty acid omega-monooxygenase, encoded by Manes.05G104700
7. a hydroperoxy-fatty-acyl-[lipid] + 18-hydroxyoleate => 9,10-epoxy-18-hydroxystearate + a hydroxy-fatty-acyl-[lipid] (EC 1.11.2.3; RXN-1064)
   no enzyme is linked to this step in the database
   follows step 2
8. 9,10-epoxy-18-hydroxystearate + H2O => 9,10,18-trihydroxystearate (EC 3.3.2; RXN-1065)
   no enzyme is linked to this step in the database
   follows step 6
9. 9,10-epoxystearate + H2O => (9R,10S)-dihydroxystearate (EC 3.3.2; RXN-9806)
   no enzyme is linked to this step in the database
   follows step 5
10. (9R,10S)-dihydroxystearate + dioxygen + a reduced [NADPH-hemoprotein reductase] => 9,10,18-trihydroxystearate + H2O + an oxidized [NADPH-hemoprotein reductase] (EC 1.14.14.80; RXN-9807)
   enzyme: long-chain fatty acid omega-monooxygenase, encoded by Manes.05G104700
11. palmitoyl-CoA + H2O => H+ + palmitate + coenzyme A (EC 3.1.2.2; PALMITOYL-COA-HYDROLASE-RXN)
   enzyme: palmitoyl-CoA thioesterase, encoded by Manes.02G207800, Manes.12G054500, Manes.01G017700, Manes.05G035200, Manes.01G257800
   enzyme: palmitoyl-CoA hydrolase, encoded by Manes.17G018900, Manes.13G153200, Manes.11G037300, Manes.05G038500, Manes.05G038400, Manes.05G038300, Manes.04G130600
12. palmitate + dioxygen + a reduced [NADPH-hemoprotein reductase] => 16-hydroxypalmitate + an oxidized [NADPH-hemoprotein reductase] + H2O (EC 1.14.14.80; RXN-16398)
   enzyme: long-chain fatty acid omega-monooxygenase, encoded by Manes.05G104700
13. 16-hydroxypalmitate + NADP+ => H+ + 16-oxo-palmitate + NADPH (EC 1.1.1; RXN-9802)
   enzyme: 16-hydroxypalmitate dehydrogenase, encoded by Manes.02G031000, Manes.04G139700, Manes.05G101900, Manes.06G142000, Manes.11G026400, Manes.14G030200
14. 16-oxo-palmitate + NADP+ + H2O => 2 H+ + hexadecanedioate + NADPH (EC 1.2.1; RXN-9803)
   no enzyme is linked to this step in the database
15. 16-hydroxypalmitate + coenzyme A + ATP => 16-hydroxypalmitoyl-CoA + diphosphate + AMP (EC 6.2.1.3; RXN-16389)
   enzyme: long-chain-fatty-acid--CoA ligase, encoded by Manes.S001600, Manes.18G076900, Manes.17G097400, Manes.15G026900, Manes.13G060600, Manes.13G010800, Manes.12G010100, Manes.11G037400, Manes.09G167400, Manes.05G012700, Manes.03G180700, Manes.02G162800, Manes.02G010300, Manes.01G230600, Manes.15G006200, Manes.15G006100, Manes.13G135800, Manes.12G098900, Manes.10G130400
   follows step 12
16. 16-hydroxypalmitoyl-CoA + NADPH + dioxygen + H+ => 10,16-dihydroxypalmitoyl-CoA + NADP+ + H2O (EC 1.14.13; RXN-1062)
   no enzyme is linked to this step in the database

Genes (42): Manes.17G018900, Manes.13G153200, Manes.12G054500, Manes.11G037300, Manes.05G038500, Manes.05G038400, Manes.05G038300, Manes.05G035200, Manes.04G130600, Manes.01G257800, Manes.01G017700, Manes.05G104700, Manes.01G180800, Manes.04G005600, Manes.09G057100, Manes.11G159900, Manes.02G207800, Manes.02G031000, Manes.04G139700, Manes.05G101900, Manes.06G142000, Manes.11G026400, Manes.14G030200, Manes.S001600, Manes.18G076900, Manes.17G097400, Manes.15G026900, Manes.13G060600, Manes.13G010800, Manes.12G010100, Manes.11G037400, Manes.09G167400, Manes.05G012700, Manes.03G180700, Manes.02G162800, Manes.02G010300, Manes.01G230600, Manes.15G006200, Manes.15G006100, Manes.13G135800, Manes.12G098900, Manes.10G130400
